TRNA-queuosine biosynthesis in Tenebrionibacter intestinalis

Class: tRNA modification. Proteins placed by automatic annotation (unreviewed entries).

Member: preQ1 synthase (EC 1.7.1.13). Genes: queF (JJB97_06250, A0A8K0V108)
  7-aminomethyl-7-carbaguanine + 2 NADP(+) = 7-cyano-7-carbaguanine + 2 NADPH + 3 H(+) [RHEA:13409]
Member: tRNA-guanosine(34) preQ1 transglycosylase (EC 2.4.2.29). Genes: tgt (JJB97_04495, A0A8K0XYI8)
  7-aminomethyl-7-carbaguanine + guanosine(34) in tRNA = 7-aminomethyl-7-carbaguanosine(34) in tRNA + guanine [RHEA:24104]
Member: S-adenosylmethionine:tRNA ribosyltransferase-isomerase (EC 2.4.99.17). Genes: queA (JJB97_04500, A0A8K0V3P6)
  7-aminomethyl-7-carbaguanosine(34) in tRNA + S-adenosyl-L-methionine = epoxyqueuosine(34) in tRNA + adenine + L-methionine + 2 H(+) [RHEA:32155]
Member: epoxyqueuosine reductase (EC 1.17.99.6). Genes: queG (JJB97_11775, A0A8K0V366)
  epoxyqueuosine(34) in tRNA + AH2 = queuosine(34) in tRNA + A + H2O [RHEA:32159]
